Pathway: Lipoic acid metabolism - Mammaliicoccus fleurettii
KEGG pathway sff00785
Organism: Mammaliicoccus fleurettii (Prokaryotes > Bacteria > Bacilli > Mammaliicoccus)
The steps and any description are KEGG's general ones. This genome's genes are matched to them by orthology.
Class: Metabolism > Metabolism of cofactors and vitamins

Pyruvate oxidation, pyruvate => acetyl-CoA (module M00307, complete in this genome):
Step 1: Pyruvate + Thiamin diphosphate => 2-(alpha-Hydroxyethyl)thiamine diphosphate. Pyruvate + Thiamin diphosphate <=> 2-(alpha-Hydroxyethyl)thiamine diphosphate + CO2 (R00014, EC 1.2.4.1). Catalysed by pyruvate dehydrogenase E1 component subunit alpha: pdhA (FOB90_11235); pyruvate dehydrogenase E1 component subunit beta: FOB90_11240.
Step 2: 2-(alpha-Hydroxyethyl)thiamine diphosphate + Enzyme N6-(lipoyl)lysine <=> [Dihydrolipoyllysine-residue acetyltransferase] S-acetyldihydrolipoyllysine + Thiamin diphosphate (R03270, EC 1.2.4.1). Catalysed by pyruvate dehydrogenase E1 component subunit alpha: pdhA; pyruvate dehydrogenase E1 component subunit beta: FOB90_11240.
Step 3: [Dihydrolipoyllysine-residue acetyltransferase] S-acetyldihydrolipoyllysine => Acetyl-CoA + Enzyme N6-(dihydrolipoyl)lysine. Acetyl-CoA + Enzyme N6-(dihydrolipoyl)lysine <=> CoA + [Dihydrolipoyllysine-residue acetyltransferase] S-acetyldihydrolipoyllysine (R02569, EC 2.3.1.12). Catalysed by pyruvate dehydrogenase E2 component (dihydrolipoyllysine-residue acetyltransferase): FOB90_11245.
- Alternative to steps 1-3: Pyruvate => Acetyl-CoA. Pyruvate + CoA + NAD+ <=> Acetyl-CoA + CO2 + NADH + H+ (R00209, EC 1.2.1.104). Catalysed by pyruvate dehydrogenase E1 component subunit alpha: pdhA; pyruvate dehydrogenase E1 component subunit beta: FOB90_11240; dihydrolipoyl dehydrogenase: lpdA (FOB90_01530), lpdA (FOB90_11250); pyruvate dehydrogenase E2 component (dihydrolipoyllysine-residue acetyltransferase): FOB90_11245.
Step 4: Enzyme N6-(dihydrolipoyl)lysine <=> Enzyme N6-(lipoyl)lysine. Enzyme N6-(dihydrolipoyl)lysine + NAD+ <=> Enzyme N6-(lipoyl)lysine + NADH + H+ (R07618, EC 1.8.1.4). Catalysed by dihydrolipoyl dehydrogenase: lpdA.

Glycine cleavage system (module M00621, complete in this genome):
Step 1: Glycine + Lipoylprotein <=> [Protein]-S8-aminomethyldihydrolipoyllysine + CO2 (R03425, EC 1.4.4.2). Catalysed by glycine cleavage system P protein (glycine dehydrogenase) subunit 1: FOB90_01630; glycine cleavage system P protein (glycine dehydrogenase) subunit 2: FOB90_01625.
Step 2: [Protein]-S8-aminomethyldihydrolipoyllysine + Tetrahydrofolate <=> Dihydrolipoylprotein + 5,10-Methylenetetrahydrofolate + Ammonia (R04125, EC 2.1.2.10). Catalysed by glycine cleavage system T protein (aminomethyltransferase): gcvT (FOB90_01635).
Step 3: Dihydrolipoylprotein <=> Lipoylprotein. Dihydrolipoylprotein + NAD+ <=> Lipoylprotein + NADH + H+ (R03815, EC 1.8.1.4). Catalysed by dihydrolipoyl dehydrogenase: lpdA.
Step 4: From the substrate of step 2: Glycine + Tetrahydrofolate => Ammonia + 5,10-Methylenetetrahydrofolate. Glycine + Tetrahydrofolate + NAD+ <=> 5,10-Methylenetetrahydrofolate + Ammonia + CO2 + NADH + H+ (R01221, EC 1.4.1.27). Catalysed by glycine cleavage system P protein (glycine dehydrogenase) subunit 1: FOB90_01630; glycine cleavage system P protein (glycine dehydrogenase) subunit 2: FOB90_01625; dihydrolipoyl dehydrogenase: lpdA; glycine cleavage system T protein (aminomethyltransferase): gcvT; glycine cleavage system H protein: gcvH (FOB90_10270).

Lipoic acid biosynthesis, animals and bacteria, octanoyl-ACP => dihydrolipoyl-H => dihydrolipoyl-E2 (module M00883, complete in this genome):
Step 1: Octanoyl-[acp] => [Glycine cleavage system H]-N6-octanoyl-L-lysine. Octanoyl-[acp] + Glycine cleavage system H <=> [Glycine cleavage system H]-N6-octanoyl-L-lysine + Acyl-carrier protein (R12428, EC 2.3.1.181). Catalysed by lipoyl(octanoyl) transferase: FOB90_01615.
Step 2: [Glycine cleavage system H]-N6-octanoyl-L-lysine => Dihydrolipoylprotein. [Glycine cleavage system H]-N6-octanoyl-L-lysine + [Fe-S] cluster scaffold protein carrying a [4Fe-4S]2+ cluster + 2 S-Adenosyl-L-methionine + 2 Reduced [2Fe-2S] ferredoxin + 8 H+ <=> Dihydrolipoylprotein + [Fe-S] cluster scaffold protein + 2 Hydrogen sulfide + 4 Fe2+ + 2 L-Methionine + 2 5'-Deoxyadenosine + 2 Oxidized [2Fe-2S] ferredoxin (R12424, EC 2.8.1.8). Catalysed by lipoyl synthase: lipA (FOB90_10375).
Step 3: Dihydrolipoylprotein => Enzyme N6-(dihydrolipoyl)lysine. Dihydrolipoylprotein + Lipoyl-carrier protein E2 <=> Glycine cleavage system H + Enzyme N6-(dihydrolipoyl)lysine (R12432, EC 2.3.1.204). Catalysed by lipoyl-[GcvH]:protein N-lipoyltransferase: FOB90_09185.

Further reactions:
- [Lipoyl-carrier protein E2]-N6-octanoyl-L-lysine => Enzyme N6-(dihydrolipoyl)lysine. [Lipoyl-carrier protein E2]-N6-octanoyl-L-lysine + [Fe-S] cluster scaffold protein carrying a [4Fe-4S]2+ cluster + 2 S-Adenosyl-L-methionine + 2 Reduced [2Fe-2S] ferredoxin + 8 H+ <=> Enzyme N6-(dihydrolipoyl)lysine + [Fe-S] cluster scaffold protein + 2 Hydrogen sulfide + 4 Fe2+ + 2 L-Methionine + 2 5'-Deoxyadenosine + 2 Oxidized [2Fe-2S] ferredoxin (R12423, EC 2.8.1.8). Catalysed by lipoyl synthase: lipA.
- Links Enzyme N6-(dihydrolipoyl)lysine + 2-Methylpropanoyl-CoA and [Dihydrolipoyllysine-residue (2-methylpropanoyl)transferase] S-(2-methylpropanoyl)dihydrolipoyllysine. 2-Methylpropanoyl-CoA + Enzyme N6-(dihydrolipoyl)lysine <=> CoA + [Dihydrolipoyllysine-residue (2-methylpropanoyl)transferase] S-(2-methylpropanoyl)dihydrolipoyllysine (R02662, EC 2.3.1.168). Catalysed by 2-oxoisovalerate dehydrogenase E2 component (dihydrolipoyl transacylase): FOB90_01515.
- Links Enzyme N6-(dihydrolipoyl)lysine + (S)-2-Methylbutanoyl-CoA and [Dihydrolipoyllysine-residue (2-methylpropanoyl)transferase] S-(2-methylbutanoyl)dihydrolipoyllysine. (S)-2-Methylbutanoyl-CoA + Enzyme N6-(dihydrolipoyl)lysine <=> CoA + [Dihydrolipoyllysine-residue (2-methylpropanoyl)transferase] S-(2-methylbutanoyl)dihydrolipoyllysine (R03174, EC 2.3.1.168). Catalysed by 2-oxoisovalerate dehydrogenase E2 component (dihydrolipoyl transacylase): FOB90_01515.
- Links Enzyme N6-(dihydrolipoyl)lysine + 3-Methylbutanoyl-CoA and [Dihydrolipoyllysine-residue (2-methylpropanoyl)transferase] S-(3-methylbutanoyl)dihydrolipoyllysine. 3-Methylbutanoyl-CoA + Enzyme N6-(dihydrolipoyl)lysine <=> CoA + [Dihydrolipoyllysine-residue (2-methylpropanoyl)transferase] S-(3-methylbutanoyl)dihydrolipoyllysine (R04097, EC 2.3.1.168). Catalysed by 2-oxoisovalerate dehydrogenase E2 component (dihydrolipoyl transacylase): FOB90_01515.
- 2-Oxoglutarate + Thiamin diphosphate => 3-Carboxy-1-hydroxypropyl-ThPP. 2-Oxoglutarate + Thiamin diphosphate <=> 3-Carboxy-1-hydroxypropyl-ThPP + CO2 (R00621, EC 1.2.4.2). Catalysed by 2-oxoglutarate dehydrogenase E1 component: FOB90_01110.
- 3-Carboxy-1-hydroxypropyl-ThPP + Enzyme N6-(lipoyl)lysine <=> [Dihydrolipoyllysine-residue succinyltransferase] S-succinyldihydrolipoyllysine + Thiamin diphosphate (R03316, EC 1.2.4.2). Catalysed by 2-oxoglutarate dehydrogenase E1 component: FOB90_01110.
- Links Thiamin diphosphate + 3-Methyl-2-oxobutanoic acid and 2-Methyl-1-hydroxypropyl-ThPP. 3-Methyl-2-oxobutanoic acid + Thiamin diphosphate <=> 2-Methyl-1-hydroxypropyl-ThPP + CO2 (R07599, EC 1.2.4.4). Catalysed by 2-oxoisovalerate dehydrogenase E1 component subunit alpha: FOB90_01525; 2-oxoisovalerate dehydrogenase E1 component subunit beta: FOB90_01520.
- Links 2-Methyl-1-hydroxypropyl-ThPP + Enzyme N6-(lipoyl)lysine and Thiamin diphosphate + [Dihydrolipoyllysine-residue (2-methylpropanoyl)transferase] S-(2-methylpropanoyl)dihydrolipoyllysine. 2-Methyl-1-hydroxypropyl-ThPP + Enzyme N6-(lipoyl)lysine <=> [Dihydrolipoyllysine-residue (2-methylpropanoyl)transferase] S-(2-methylpropanoyl)dihydrolipoyllysine + Thiamin diphosphate (R07600, EC 1.2.4.4). Catalysed by 2-oxoisovalerate dehydrogenase E1 component subunit alpha: FOB90_01525; 2-oxoisovalerate dehydrogenase E1 component subunit beta: FOB90_01520.
- Links Thiamin diphosphate + 4-Methyl-2-oxopentanoate and 3-Methyl-1-hydroxybutyl-ThPP. 4-Methyl-2-oxopentanoate + Thiamin diphosphate <=> 3-Methyl-1-hydroxybutyl-ThPP + CO2 (R07601, EC 1.2.4.4). Catalysed by 2-oxoisovalerate dehydrogenase E1 component subunit alpha: FOB90_01525; 2-oxoisovalerate dehydrogenase E1 component subunit beta: FOB90_01520.
- Links 3-Methyl-1-hydroxybutyl-ThPP + Enzyme N6-(lipoyl)lysine and Thiamin diphosphate + [Dihydrolipoyllysine-residue (2-methylpropanoyl)transferase] S-(3-methylbutanoyl)dihydrolipoyllysine. 3-Methyl-1-hydroxybutyl-ThPP + Enzyme N6-(lipoyl)lysine <=> [Dihydrolipoyllysine-residue (2-methylpropanoyl)transferase] S-(3-methylbutanoyl)dihydrolipoyllysine + Thiamin diphosphate (R07602, EC 1.2.4.4). Catalysed by 2-oxoisovalerate dehydrogenase E1 component subunit alpha: FOB90_01525; 2-oxoisovalerate dehydrogenase E1 component subunit beta: FOB90_01520.
- Links Thiamin diphosphate + (S)-3-Methyl-2-oxopentanoic acid and 2-Methyl-1-hydroxybutyl-ThPP. (S)-3-Methyl-2-oxopentanoic acid + Thiamin diphosphate <=> 2-Methyl-1-hydroxybutyl-ThPP + CO2 (R07603, EC 1.2.4.4). Catalysed by 2-oxoisovalerate dehydrogenase E1 component subunit alpha: FOB90_01525; 2-oxoisovalerate dehydrogenase E1 component subunit beta: FOB90_01520.
- Links 2-Methyl-1-hydroxybutyl-ThPP + Enzyme N6-(lipoyl)lysine and Thiamin diphosphate + [Dihydrolipoyllysine-residue (2-methylpropanoyl)transferase] S-(2-methylbutanoyl)dihydrolipoyllysine. 2-Methyl-1-hydroxybutyl-ThPP + Enzyme N6-(lipoyl)lysine <=> [Dihydrolipoyllysine-residue (2-methylpropanoyl)transferase] S-(2-methylbutanoyl)dihydrolipoyllysine + Thiamin diphosphate (R07604, EC 1.2.4.4). Catalysed by 2-oxoisovalerate dehydrogenase E1 component subunit alpha: FOB90_01525; 2-oxoisovalerate dehydrogenase E1 component subunit beta: FOB90_01520.
- [Dihydrolipoyllysine-residue succinyltransferase] S-glutaryldihydrolipoyllysine => Enzyme N6-(dihydrolipoyl)lysine + Glutaryl-CoA. Glutaryl-CoA + Enzyme N6-(dihydrolipoyl)lysine <=> CoA + [Dihydrolipoyllysine-residue succinyltransferase] S-glutaryldihydrolipoyllysine (R02571, EC 2.3.1.61). Catalysed by 2-oxoglutarate dehydrogenase E2 component (dihydrolipoamide succinyltransferase): sucB (FOB90_01105).
- [Dihydrolipoyllysine-residue succinyltransferase] S-succinyldihydrolipoyllysine => Succinyl-CoA + Enzyme N6-(dihydrolipoyl)lysine. Succinyl-CoA + Enzyme N6-(dihydrolipoyl)lysine <=> CoA + [Dihydrolipoyllysine-residue succinyltransferase] S-succinyldihydrolipoyllysine (R02570, EC 2.3.1.61). Catalysed by 2-oxoglutarate dehydrogenase E2 component (dihydrolipoamide succinyltransferase): sucB.
- (R)-Lipoate => Lipoyl-AMP. ATP + (R)-Lipoate <=> Diphosphate + Lipoyl-AMP (R07770, EC 6.3.1.20). Catalysed by lipoate---protein ligase: FOB90_10860.
- Octanoic acid => [Lipoyl-carrier protein E2]-N6-octanoyl-L-lysine. ATP + Octanoic acid + Lipoyl-carrier protein E2 <=> [Lipoyl-carrier protein E2]-N6-octanoyl-L-lysine + AMP + Diphosphate (R12429, EC 6.3.1.20). Catalysed by lipoate---protein ligase: FOB90_10860.
- (R)-Lipoate => Lipoylprotein. ATP + (R)-Lipoate + Glycine cleavage system H <=> Lipoylprotein + AMP + Diphosphate (R12433, EC 6.3.1.20). Catalysed by lipoate---protein ligase: FOB90_10860.
- Dihydrolipoate => Dihydrolipoyl-AMP. ATP + Dihydrolipoate <=> Dihydrolipoyl-AMP + Diphosphate (R12434). Catalysed by lipoate---protein ligase: FOB90_10860.
- (R)-Lipoate => Enzyme N6-(lipoyl)lysine. ATP + (R)-Lipoate + Lipoyl-carrier protein E2 <=> Enzyme N6-(lipoyl)lysine + AMP + Diphosphate (R12449, EC 6.3.1.20). Catalysed by lipoate---protein ligase: FOB90_10860.

Modules complete in this genome:
- Glycine cleavage system (M00621)
- Pyruvate oxidation, pyruvate => acetyl-CoA (M00307)
- Lipoic acid biosynthesis, animals and bacteria, octanoyl-ACP => dihydrolipoyl-H => dihydrolipoyl-E2 (M00883)
